Gut microbiome atlas model msp_1827, a genome-scale metabolic model of unclassified Bacteroidales (metagenomic species pangenome msp_1827): subsystems with one or two reactions
The model file names no subsystems; reactions are grouped by the subsystem or pathway that their identifiers have in BiGG, VMH, KEGG or MetaCyc, so a group may be only a fragment of its pathway.

- H2O + PPi => 2 Phosphate + 2 H+ in the cytosol. Pyrophosphate phosphohydrolase (EC 3.6.1.1), no gene assigned.
Subsystem: (aminomethyl)phosphonate degradation

- 2 Putrescine <=> NH3 + Homospermidine in the cytosol. Putrescine:putrescine 4-aminobutyltransferase (ammonia-forming) (EC 2.5.1.44), no gene assigned.
Subsystem: Tropane, piperidine and pyridine alkaloid biosynthesis

- O2 + 2 L-Ascorbate + 2 H+ => 2 H2O + 2 Dehydroascorbate in the cytosol. L-Ascorbate:oxygen oxidoreductase (EC 1.10.3.3), no gene assigned.
- H2O + L-Galactose 1-phosphate => Phosphate + H+ + L-Galactose in the cytosol. rxn07489 (EC 3.1.3.-), no gene assigned.
Subsystem: Ascorbate and aldarate metabolism

- NAD + CoA + Pyruvate => NADH + CO2 + Acetyl-CoA in the cytosol. pyruvate:NAD+ 2-oxidoreductase (CoA-acetylating) (EC 1.2.4.1, 1.8.1.4, 2.3.1.12, 1.2.1.51), no gene assigned.
Subsystem: pyruvate fermentation to acetate and lactate I

- 2 O2- => O2 + H2O2 in the cytosol. Superoxide:superoxide oxidoreductase (EC 1.15.1.1), no gene assigned.
Subsystem: superoxide radicals degradation

- H2O + Glucose-1-phosphate => Phosphate + D-Glucose + H+ in the cytosol. D-Glucose-1-phosphate phosphohydrolase (EC 3.1.3.10), no gene assigned.
Subsystem: glucose and glucose-1-phosphate degradation

- ADP + Acetylphosphate => ATP + Acetate + H+ in the cytosol. ATP:acetate phosphotransferase (EC 2.7.2.1, 2.7.2.15), no gene assigned.
Subsystem: Taurine and hypotaurine metabolism

- L-Alanine <=> D-Alanine in the cytosol. L-Alanine racemase (EC 5.1.1.1), no gene assigned.
- ATP + 2 D-Alanine => ADP + Phosphate + H+ + Ala-Ala in the cytosol. D-AlanineD-Alanine ligase (ADP-forming) (EC 6.3.2.4), no gene assigned.
Subsystem: D-Alanine metabolism

- H2O + GTP => Formate + H+ + 7,8-Dihydroneopterin 3'-triphosphate in the cytosol. GTP 7,8-8,9-dihydrolase (EC 3.5.4.16), no gene assigned.
Subsystem: superpathway of chorismate metabolism

- H2O + L-Tryptophan => NH3 + Pyruvate + indol in the cytosol. L-Tryotophan indole-lyase (deaminating) (EC 4.1.99.1), no gene assigned.
- H2O + Indole-3-acetamide => NH3 + Indoleacetate in the cytosol. Indole-3-acetamide amidohydrolase (EC 3.5.1.4), no gene assigned.
Subsystem: Tryptophan metabolism

- ATP + CoA + H+ + Propionate => PPi + AMP + Propionyl-CoA in the cytosol. Propanoate:CoA ligase (AMP-forming) (EC 6.2.1.17, 6.2.1.1), no gene assigned.
Subsystem: beta-alanine biosynthesis II

- Phosphoenolpyruvate + Glycerone => Pyruvate + Glycerone-phosphate in the cytosol. Phosphoenolpyruvate:glycerone phosphotransferase (EC 2.7.1.121), no gene assigned.
Subsystem: glycerol degradation V

- D-fructose-6-phosphate + Glyceraldehyde3-phosphate <=> D-Xylulose5-phosphate + D-Erythrose4-phosphate in the cytosol. D-Fructose 6-phosphate:D-glyceraldehyde-3-phosphate glycolaldehyde (EC 2.2.1.1), no gene assigned.
- Sedoheptulose 1,7-bisphosphate <=> Glycerone-phosphate + D-Erythrose4-phosphate in the cytosol. Sedoheptulose 1,7-bisphosphate D-glyceraldehyde-3-phosphate-lyase (EC 4.1.2.13), no gene assigned.
Subsystem: Carbon fixation in photosynthetic organisms

- H2O + 3-Fumarylpyruvate => Pyruvate + H+ + Fumarate in the cytosol. 3-Fumarylpyruvate acylhydrolase (EC 3.7.1.5), no gene assigned.
Subsystem: Tyrosine metabolism

- H2O + NAD + p-Hydroxybenzaldehyde => NADH + 2 H+ + 4-Hydroxybenzoate in the cytosol. 4-hydroxybenzaldehyde:NAD+ oxidoreductase (EC 1.2.1.28, 1.2.1.64, 1.2.1.67), no gene assigned.
Subsystem: Toluene degradation

- HMG-CoA <=> Acetyl-CoA + Acetoacetate in the cytosol. (S)-3-Hydroxy-3-methylglutaryl-CoA acetoacetate-lyase (EC 4.1.3.4), no gene assigned.
Subsystem: Synthesis and degradation of ketone bodies

- D-Arabinose5-phosphate <=> D-Ribulose5-phosphate in the cytosol. D-Arabinose-5-phosphate ketol-isomerase (EC 5.3.1.13), no gene assigned.
Subsystem: superpathway of (Kdo)2-lipid A biosynthesis

- UDP-galactose + Undecaprenylphosphate <=> UMP + alpha-D-Galactosyl-diphosphoundecaprenol in the cytosol. UDP galactose:undecaprenyl-phosphate galactose phosphotransferase (EC 2.7.8.6), no gene assigned.
Subsystem: succinoglycan biosynthesis

- ATP + Sedoheptulose7-phosphate => ADP + Sedoheptulose 1,7-bisphosphate in the cytosol. ATP:Sedoheptulose 7-phosphate 1-phosphotransferase (EC 2.7.1.11), no gene assigned.
Subsystem: sedoheptulose bisphosphate bypass

- Putrescine + Spermidine <=> 1,3-Propanediamine + Homospermidine in the cytosol. Spermidine:putrescine 4-aminobutyltransferase (EC 2.5.1.45, 2.5.1.44), no gene assigned.
Subsystem: homospermidine biosynthesis

- Pyruvate + L-Aspartate4-semialdehyde => 2 H2O + H+ + Dihydrodipicolinate in the cytosol. L-Aspartate-4-semialdehyde hydro-lyase (adding pyruvate and (EC 4.2.1.52), no gene assigned.
Subsystem: L-lysine biosynthesis I

- O-Acetyl-L-serine + Selenide <=> Acetate + H+ + Selenocysteine in the cytosol. O3-Acetyl-L-serine acetate-lyase (adding hydrogen sulfide) (EC 2.5.1.47), no gene assigned.
Subsystem: superpathway of seleno-compound metabolism

- H+ + 3-Phosphonopyruvate => CO2 + Phosphonoacetaldehyde in the cytosol. 3-phosphonopyruvate carboxy-lyase (EC 4.1.1.82), no gene assigned.
- Acetyl-CoA + Demethylphosphinothricin <=> CoA + N-Adpt in the cytosol. acetyl-CoA:demethylphosphinothricin N-acetyltransferase (EC 2.3.1.-, 2.3.1.183), no gene assigned.
Subsystem: Phosphonate and phosphinate metabolism

- H2O + NADP + 2,4-Diaminopentanoate <=> NADPH + NH3 + H+ + 2-Amino-4-oxopentanoate in the cytosol. D-threo-2,4-diaminopentanoate:NADP+ oxidoreductase(phosphorylating) (EC 1.2.1.12, 1.4.1.12), no gene assigned.
Subsystem: D-Arginine and D-ornithine metabolism

- H2O + 3-Ketolactose => beta-D-Glucose + 3-Keto-beta-D-galactose in the cytosol. 3-Ketolactose galactohydrolase (EC 3.2.1.23), no gene assigned.
Subsystem: lactose degradation II

- H2O + Selenocystathionine => NH3 + Pyruvate + Selenohomocysteine in the cytosol. Selenocystathionine L-homocysteine-lyase (deaminating) (EC 4.4.1.8), no gene assigned.
- 3 NADPH + 3 H+ + Selenite => 3 H2O + 3 NADP + Selenide in the cytosol. Hydrogen selenide:NADP+ oxidoreductase (EC 1.8.1.-), no gene assigned.
Subsystem: Selenocompound metabolism

- H2O + Acrylamide => NH3 + Acrylate in the cytosol. AMID5 (EC 3.5.1.4), no gene assigned.
Subsystem: Styrene degradation

- UDP-N-acetyl-D-mannosamine + Undecaprenyl diphospho N-acetyl-glucosamine <=> UDP + N-Acetyl-beta-D-mannosaminyl-1,4-N-acetyl-D- glucosaminyldiphosphoundecaprenol in the cytosol. UDP-N-acetyl-D-mannosamine:N-acetyl-beta-D- (EC 2.4.1.187), no gene assigned.
Subsystem: poly(ribitol phosphate) wall teichoic acid biosynthesis I (B. subtilis)

- NADPH + H+ + Acetoacetyl-CoA => NADP + 3-Hydroxybutanoyl-CoA in the cytosol. (S)-3-Hydroxybutanoyl-CoA:NADP+ oxidoreductase (EC 1.1.1.157), no gene assigned.
Subsystem: acetyl-CoA fermentation to butanoate II

- NADH + FMN + H+ => NAD + FMNH2 in the cytosol. FMNH2:NAD+ oxidoreductase (EC 1.5.1.29), no gene assigned.
- NADPH + FMN + H+ => NADP + FMNH2 in the cytosol. FMNH2:NADP+ oxidoreductase (EC 1.5.1.29), no gene assigned.
Subsystem: Butirosin and neomycin biosynthesis

- 2-Oxoglutarate + dTDP-3-amino-3,6-dideoxy-D-glucose => L-Glutamate + dTDP-3-oxo-6-deoxy-D-glucose in the cytosol. rxn04285 (EC 2.6.1.89), no gene assigned.
- 2-Oxoglutarate + dTDP-3-amino-3,4,6-trideoxy-D-glucose => L-Glutamate + dTDP-3-oxo-4,6-dideoxy-D-glucose in the cytosol. rxn04288 (EC 2.6.1.-), no gene assigned.
Subsystem: Polyketide sugar unit biosynthesis

- ribose-5-phosphate + Aminofructose 6-phosphate => Sedoheptulose7-phosphate + Iminoerythrose 4-phosphate in the cytosol. sedoheptulose-7-phosphate:D-glyceraldehyde-3-phosphate (EC 2.2.1.1), no gene assigned.
Subsystem: Biosynthesis of ansamycins

- FADH2 + 5-Carboxy-2-pentenoyl-CoA => FAD + Adipyl-CoA in the cytosol. dicarboxylate acyl-coa dehydrogenase (c6:0) (EC 1.3.99.-), no gene assigned.
Subsystem: Caprolactam degradation

- NAD + Tetrahydropteridine => NADH + H+ + Dihydropteridine in the cytosol. 5,6,7,8-tetrahydropteridine:NADH+ oxidoreductase (EC 1.5.1.34), no gene assigned.
- NADP + Tetrahydropteridine => NADPH + H+ + Dihydropteridine in the cytosol. 5,6,7,8-tetrahydropteridine:NADPH+ oxidoreductase (EC 1.5.1.34), no gene assigned.
Subsystem: tetrahydropteridine recycling

- 4-Aminobutanal => H2O + 1-Pyrroline in the cytosol. rxn05118 (EC 2.6.1.82), no gene assigned.
Subsystem: superpathway of L-arginine and L-ornithine degradation

- ATP + CoA + H+ + Myristic acid => PPi + AMP + Myristoyl-CoA in the cytosol. fatty-acid--CoA ligase (tetradecanoate) (EC 6.2.1.3), no gene assigned.
Subsystem: long-chain fatty acid activation

- GDP-mannose + Dolichyl phosphate <=> GDP + Dolichyl phosphate D-mannose in the cytosol. GDPmannose:dolichyl-phosphate O-beta-D-mannosyltransferase (EC 2.4.1.83), no gene assigned.
Subsystem: N-Glycan biosynthesis

- NADPH + H+ + O-Alkylglycerone phosphate => NADP + 1-Alkyl-sn-glycero-3-phosphate in the cytosol. rxn06663 (EC 1.1.1.101), no gene assigned.
- Acyl-CoA + 1-Alkyl-sn-glycero-3-phosphate => CoA + 2-Acyl-1-alkyl-sn-glycero-3-phosphate in the cytosol. Acetyl-CoA:1-alkyl-sn-glycero-3-phosphate 2-O-acetyltransferase (EC 2.3.1.51), no gene assigned.
Subsystem: Ether lipid metabolism

- H2O + GM2 => N-Acetyl-D-chondrosamine + GM3 in the cytosol. N-Acetyl-D-galactosaminyl-(N-acetylneuraminyl)-D-galactosyl-D- (EC 3.2.1.52), no gene assigned.
Subsystem: Glycosphingolipid biosynthesis - ganglio series

- H2O + ATP + H+ + Ethyne + Reducedferredoxin <=> ADP + Phosphate + Ethylene + Oxidizedferredoxin in the cytosol. rxn06926 (EC 1.18.6.1), no gene assigned.
Subsystem: Chloroalkane and chloroalkene degradation

- H2O + Penam => H+ + Penicilloic acid in the cytosol. Penicillin hydrolase (EC 3.5.2.6), no gene assigned.
Subsystem: Penicillin and cephalosporin biosynthesis

- NADH + 2 H+ + Dehydrospermidine => NAD + Spermidine in the cytosol. rxn07308 (EC 2.5.1.46), no gene assigned.
Subsystem: hypusine biosynthesis

- 2 ATP + NH3 + H2CO3 => 2 ADP + Phosphate + H+ + Carbamoylphosphate in the cytosol. rxn07456 (EC 6.3.5.5), no gene assigned.
Subsystem: UREA CYCLE

- H2O + Ala-Ala <=> 2 D-Alanine in the cytosol. D-Ala-D-Ala dipeptidase (EC 3.4.13.22, 3.4.17.14), no gene assigned.
Subsystem: vancomycin resistance I

- NADPH + H+ + 3-Oxostearoyl-CoA => NADP + 3-Hydroxystearoyl-CoA in the cytosol. rxn07573 (EC 1.1.1.-), no gene assigned.
Subsystem: Biosynthesis of unsaturated fatty acids

- ATP + H+ + Lipoate <=> PPi + Lipoyl-AMP in the cytosol. ATP:lipoate adenylyltransferase (EC 2.7.7.63), no gene assigned.
- Lipoyl-AMP + Apoprotein => AMP + H+ + Protein N6-(lipoyl)lysine in the cytosol. rxn07585 (EC 2.7.7.63), no gene assigned.
Subsystem: Lipoic acid metabolism

- UDP-N-acetylglucosamine + Undecaprenylphosphate <=> UMP + Undecaprenyl diphospho N-acetyl-glucosamine in the cytosol. UDP-N-acetylglucosamine:undecaprenylphosphate N-acetylglucosamine -1-phosphate transferase (EC 2.7.8.33), no gene assigned.
Subsystem: enterobacterial common antigen biosynthesis

- NAD + CoA + 2-Oxoglutarate => NADH + CO2 + Succinyl-CoA in the cytosol. 2-Oxogluterate dehydrogenase (EC 1.2.4.2, 1.8.1.4, 2.3.1.61), no gene assigned.
Subsystem: superpathway of cytosolic glycolysis (plants), pyruvate dehydrogenase and TCA cycle

- H2O + Palmitoyl-ACP => H+ + Palmitate + ACP in the cytosol. fatty-acyl-ACP hydrolase (EC 3.1.2.14), no gene assigned.
Subsystem: superpathway of fatty acid biosynthesis II (plant)

- NADPH + H+ + 2-Aceto-2-hydroxybutanoate => NADP + 2,3-Dihydroxy-3-methylvalerate in the cytosol. ketol-acid reductoisomerase (2-Acetolactate) (EC 1.1.1.86), no gene assigned.
Subsystem: superpathway of branched chain amino acid biosynthesis

- Glycerol-3-phosphate + strcoa => CoA + 1-octadecanoyl-sn-glycerol 3-phosphate in the cytosol. stearoyl-glycerol-3-phosphate O-acyltransferase (EC 2.3.1.15), no gene assigned.
Subsystem: superpathway of phospholipid biosynthesis I (bacteria)

- H2O + Luteolin 7-O-[beta-D-glucuronosyl-(1->2)-beta-D-glucuronide]-4'-O-beta-D- glucuronide => Glucuronate + Luteolin 7-O-beta-D-diglucuronide in the cytosol. beta-D-glucuronoside glucuronosohydrolase (EC 3.2.1.31), no gene assigned.
Subsystem: Flavone and flavonol biosynthesis

- NADPH + H+ + Retinal => NADP + Retinol in the cytosol. retinol: NADP+ oxidoreductase (EC 1.1.1.-, 1.1.1.300), no gene assigned.
Subsystem: Retinol metabolism

- H2O + O2 + S-Sulfanylglutathione => GSH + Sulfite in the cytosol. S-sulfanylglutathione:oxygen oxidoreductase (EC 1.13.11.18), no gene assigned.
Subsystem: sulfide oxidation III (persulfide dioxygenase)

- NADP + L-Sorbosonate <=> NADPH + H+ + 2,5-diketo-D-gluconate in the cytosol. 2-dehydro-L-idonate:NADP+ 5-oxidoreductase (EC 1.1.1.274), no gene assigned.
Subsystem: ketogluconate metabolism

- ADP [cytosol] + Phosphate [cytosol] + 4 H+ [extracellularC] => H2O [cytosol] + ATP [cytosol] + 3 H+ [cytosol]. ATP synthase (four protons for one ATP) (periplasm) (EC 3.6.3.14, 7.1.2.2), no gene assigned.
Subsystem: ATP biosynthesis

- ADP + Phosphate + Isovaleryl-CoA => ATP + CoA + Isovaleric acid in the cytosol. 4-Methyl-2-oxopentanoate:NAD+ oxidoreductase (EC 1.2.1.25), no gene assigned.
Subsystem: L-leucine degradation I